TENT4B: predicted functional interactions
Reactome functional interaction network. Organism: Homo sapiens.

TENT4B has a predicted functional interaction (classifier score) with FBL (0.89), KRR1 (0.89), NOP56 (0.89), PPAN (0.89), RPL11 (0.89), RPS19 (0.89), RPS6 (0.89), RRP8 (0.89).